Protein translocation > nucleus > nucleocytoplasmic transport > cargo receptor activities > transport karyopherin (PLANTKAP)
Prasinoderma coloniale, MapMan bin assignment (PLAZA 5.0)

Identifier: 23.5.1.2.16
Parent bin: Protein translocation > nucleus > nucleocytoplasmic transport > cargo receptor activities

Genes assigned to this bin (1):
- PRCOL_00002040
